Organism: Ureibacillus yapensis. Proteins placed by automatic annotation (unreviewed entries).

Sub-pathway: isopentenyl diphosphate from 1-deoxy-D-xylulose 5-phosphate
Step 1 of 6: 1-deoxy-D-xylulose-5-phosphate reductoisomerase (EC 1.1.1.267). Genes: dxr (D1B33_01830, A0A396ST19)
  2-C-methyl-D-erythritol 4-phosphate + NADP(+) = 1-deoxy-D-xylulose 5-phosphate + NADPH + H(+) [RHEA:13717]
Step 2 of 6: 2-C-methyl-D-erythritol 4-phosphate cytidylyltransferase (EC 2.7.7.60). Genes: ispD (D1B33_11325, A0A396S7D8)
  2-C-methyl-D-erythritol 4-phosphate + CTP + H(+) = 4-CDP-2-C-methyl-D-erythritol + diphosphate [RHEA:13429]
Step 3 of 6: 4-(cytidine 5'-diphospho)-2-C-methyl-D-erythritol kinase (EC 2.7.1.148). Genes: ispE (D1B33_17480, A0A396S2T0)
  4-CDP-2-C-methyl-D-erythritol + ATP = 4-CDP-2-C-methyl-D-erythritol 2-phosphate + ADP + H(+) [RHEA:18437]
Step 4 of 6: 2-C-methyl-D-erythritol 2,4-cyclodiphosphate synthase (EC 4.6.1.12). Genes: ispF (D1B33_11330, A0A396S6N2)
  4-CDP-2-C-methyl-D-erythritol 2-phosphate = 2-C-methyl-D-erythritol 2,4-cyclic diphosphate + CMP [RHEA:23864]
Step 5 of 6: (E)-4-hydroxy-3-methylbut-2-enyl-diphosphate synthase (flavodoxin) (EC 1.17.7.3). Genes: ispG (D1B33_06555, A0A396SBQ6)
  (2E)-4-hydroxy-3-methylbut-2-enyl diphosphate + oxidized [flavodoxin] + H2O + 2 H(+) = 2-C-methyl-D-erythritol 2,4-cyclic diphosphate + reduced [flavodoxin] [RHEA:43604]
Step 6 of 6: 4-hydroxy-3-methylbut-2-enyl diphosphate reductase (EC 1.17.7.4). Genes: ispH (D1B33_06660, A0A396SBQ3)
  dimethylallyl diphosphate + 2 oxidized [2Fe-2S]-[ferredoxin] + H2O = (2E)-4-hydroxy-3-methylbut-2-enyl diphosphate + 2 reduced [2Fe-2S]-[ferredoxin] + 2 H(+) [RHEA:24825]
  isopentenyl diphosphate + 2 oxidized [2Fe-2S]-[ferredoxin] + H2O = (2E)-4-hydroxy-3-methylbut-2-enyl diphosphate + 2 reduced [2Fe-2S]-[ferredoxin] + 2 H(+) [RHEA:24488]

Pathway: isopentenyl diphosphate biosynthesis via DXP pathway (isoprenoid biosynthesis) in Ureibacillus yapensis.
